Biotin biosynthesis in Flavobacterium xanthum

Class: Cofactor biosynthesis. Proteins placed by automatic annotation (unreviewed entries).

Sub-pathway: 7,8-diaminononanoate from 8-amino-7-oxononanoate (SAM route)
Step 1 of 1: adenosylmethionine--8-amino-7-oxononanoate transaminase (EC 2.6.1.62). Genes: bioA (SAMN05443669_100743, A0A1M7AHA9)
  (8S)-8-amino-7-oxononanoate + S-adenosyl-L-methionine = S-adenosyl-4-methylsulfanyl-2-oxobutanoate + (7R,8S)-7,8-diammoniononanoate [RHEA:16861]

Sub-pathway: biotin from 7,8-diaminononanoate
Step 1 of 2: dethiobiotin synthase (EC 6.3.3.3). Genes: bioD (SAMN05443669_100744, A0A1M7AHR8)
  (7R,8S)-7,8-diammoniononanoate + CO2 + ATP = (4R,5S)-dethiobiotin + ADP + phosphate + 3 H(+) [RHEA:15805]
Step 2 of 2: biotin synthase (EC 2.8.1.6). Genes: bioB (SAMN05443669_100737, A0A1M7AH63)
  (4R,5S)-dethiobiotin + (sulfur carrier)-SH + 2 reduced [2Fe-2S]-[ferredoxin] + 2 S-adenosyl-L-methionine = (sulfur carrier)-H + biotin + 2 5'-deoxyadenosine + 2 L-methionine + 2 oxidized [2Fe-2S]-[ferredoxin] [RHEA:22060]
